Adenosylcobalamin biosynthesis in Hydrocarboniclastica marina

Class: Cofactor biosynthesis. Proteins placed by automatic annotation (unreviewed entries).

Sub-pathway: adenosylcobalamin from cob(II)yrinate a,c-diamide
Step 2 of 7: corrinoid adenosyltransferase (EC 2.5.1.17). Genes: soil367_10580 (A0A4P7XJ26), cobO (soil367_14600, A0A4P7XL15)
  2 cob(II)alamin + reduced [electron-transfer flavoprotein] + 2 ATP = 2 adenosylcob(III)alamin + 2 triphosphate + oxidized [electron-transfer flavoprotein] + 3 H(+) [RHEA:28671]
  2 cob(II)yrinate a,c diamide + reduced [electron-transfer flavoprotein] + 2 ATP = 2 adenosylcob(III)yrinate a,c-diamide + 2 triphosphate + oxidized [electron-transfer flavoprotein] + 3 H(+) [RHEA:11528]
Step 5 of 7: adenosylcobinamide-phosphate guanylyltransferase (EC 2.7.7.62); adenosylcobinamide kinase (EC 2.7.1.156). Genes: soil367_14650 (A0A4P7XIX9)
  adenosylcob(III)inamide phosphate + GTP + H(+) = adenosylcob(III)inamide-GDP + diphosphate [RHEA:22712]
  adenosylcob(III)inamide + ATP = adenosylcob(III)inamide phosphate + ADP + H(+) [RHEA:15769]
  adenosylcob(III)inamide + GTP = adenosylcob(III)inamide phosphate + GDP + H(+) [RHEA:15765]
Step 7 of 7: adenosylcobinamide-GDP ribazoletransferase (EC 2.7.8.26). Genes: cobS (soil367_14535, A0A4P7XL43)
  alpha-ribazole 5'-phosphate + adenosylcob(III)inamide-GDP = adenosylcob(III)alamin 5'-phosphate + GMP + H(+) [RHEA:23560]
  alpha-ribazole + adenosylcob(III)inamide-GDP = adenosylcob(III)alamin + GMP + H(+) [RHEA:16049]

Not placed at a step:
Member: threonine-phosphate decarboxylase (EC 4.1.1.81). Genes: soil367_14630 (A0A4P7XJ57)
  O-phospho-L-threonine + H(+) = (R)-1-aminopropan-2-yl phosphate + CO2 [RHEA:11492]
Other members. Genes: cobQ (soil367_14595, A0A4P7XIX1), cobD (soil367_14635, A0A4P7XLK4)
